Organism: Marinobacter lutaoensis. Proteins placed by automatic annotation (unreviewed entries).

Sub-pathway: FAD from FMN
Step 1 of 1: FAD synthase (EC 2.7.7.2); riboflavin kinase (EC 2.7.1.26). Genes: BTO32_04550 (A0A1V2DVK3)
  FMN + ATP + H(+) = FAD + diphosphate [RHEA:17237]
  riboflavin + ATP = FMN + ADP + H(+) [RHEA:14357]

Pathway: FAD biosynthesis (cofactor biosynthesis) in Marinobacter lutaoensis.
